One subsystem of Path2Models BMID000000141278, a genome-scale metabolic model of Mesorhizobium opportunistum (strain LMG 24607 / HAMBI 3007 / WSM2075): 10 reactions and 20 genes.
The model assigns no subsystems; reactions are grouped by the KEGG pathway of their KEGG reaction, so a group may be only a fragment of its pathway. Arrows are two-way because the pipeline did not curate directions.

- 2 H(+) + 3 H2O + 3 NADP(+) + hydrogen selenide <=> 5 H(+) + selenous acid + 3 NADPH in the intracellular. Hydrogen selenide:NADP+ oxidoreductase (EC 1.8.1.2, 1.8.1.9), encoded by Mesop_0772 or Mesop_2383 or Mesop_4145 or Mesop_4349.
- H(+) + selenous acid + 4 glutathione <=> glutathione disulfide(2-) + 3 H2O + selenodiglutathione(2-) in the intracellular. R09367, no gene assigned.
- H(+) + L-alanine zwitterion + an oxidized electron acceptor + hydrogen selenide <=> AH2 + L-selenocysteine zwitterion in the intracellular. L-selenocysteine selenide-lyase (L-alanine-forming) (EC 4.4.1.16), encoded by Mesop_4829 or MetaCyc_GH56_4882_MONOMER.
- 2 H(+) + selenic acid + ATP <=> 2 H(+) + diphosphate(3-) + adenosine 5'-phosphoselenate in the intracellular. ATP:selenate adenylyltransferase (EC 2.7.7.4), encoded by Mesop_2106 or Mesop_2107 or Mesop_5463 or Mesop_5464 or MetaCyc_GH56_2134_MONOMER or MetaCyc_GH56_2135_MONOMER or MetaCyc_GH56_5524_MONOMER or MetaCyc_GH56_5525_MONOMER.
- diphosphate(3-) + AMP + Sem-tRNA(Met) <=> L-selenomethionine + ATP + tRNA(Met) in the intracellular. Selenomethionine:tRNAMet ligase (AMP-forming) (EC 6.1.1.10), encoded by Mesop_4516.
- 5 H(+) + L-selenomethionine + tetrahydropteroyltri-L-glutamate(4-) <=> 5 H(+) + selenohomocysteine + 5-methyltetrahydropteroyltri-L-glutamate(4-) in the intracellular. 5-methyltetrahydropteroyltri-L-glutamate:L-selenohomocysteine Se-methyltransferase (EC 2.1.1.13, 2.1.1.14), encoded by Mesop_3854 or Mesop_3871.
- 2 H(+) + NH4(+) + pyruvate + selenohomocysteine <=> 2 H(+) + L-selenocystathionine + H2O in the intracellular. Selenocystathionine L-homocysteine-lyase (deaminating) (EC 4.4.1.8), encoded by Mesop_5150 or MetaCyc_GH56_5207_MONOMER.
- H2O + Se-methyl-L-selenocysteine zwitterion <=> NH4(+) + pyruvate + methylselenol in the intracellular. Se-methyl-L-selenocysteine methaneselenol-lyase (deaminating; pyruvate-forming) (EC 4.4.1.16), encoded by Mesop_4829.
- 2 H2O + 2 NADP(+) + methylselenol <=> 2 H(+) + Methylselenic acid + 2 NADPH in the intracellular. methaneselenol:NADP+ oxidoreductase (EC 1.8.1.9), encoded by Mesop_0772 or Mesop_2383 or Mesop_4145 or Mesop_4349.
- H(+) + phosphate + L-selenocysteinyl-tRNA(Sec) <=> selenophosphate + L-seryl-tRNA(Sec) in the intracellular. selenophosphate:L-seryl-tRNASec selenium transferase (EC 2.9.1.1), encoded by Mesop_1376.

Subsystem: Selenocompound metabolism